(S)-3-hydroxy-3-methylglutaryl-CoA degradation in Citrus sinensis

Class: Metabolic intermediate metabolism. Proteins placed by automatic annotation (unreviewed entries).

Sub-pathway: acetoacetate from (S)-3-hydroxy-3-methylglutaryl-CoA
Step 1 of 1: hydroxymethylglutaryl-CoA lyase (EC 4.1.3.4). Genes: CISIN_1g0158832mg (A0A067ER07), CISIN_1g0158831mg (A0A067ERX0), CISIN_1g012949mg (A0A067FWL9)
  (3S)-3-hydroxy-3-methylglutaryl-CoA = acetoacetate + acetyl-CoA [RHEA:24404]
